Organism: Microlunatus kandeliicorticis. Proteins placed by automatic annotation (unreviewed entries).

Sub-pathway: D-glyceraldehyde 3-phosphate and glycerone phosphate from D-glucose
Step 2 of 4: glucose-6-phosphate isomerase (EC 5.3.1.9). Genes: pgi (FHX74_001067, A0A7W3IQN0)
  alpha-D-glucose 6-phosphate = beta-D-fructose 6-phosphate [RHEA:11816]
Step 3 of 4: diphosphate--fructose-6-phosphate 1-phosphotransferase (EC 2.7.1.90). Genes: pfp (FHX74_002588, A0A7W3ITK2)
  beta-D-fructose 6-phosphate + diphosphate = beta-D-fructose 1,6-bisphosphate + phosphate + H(+) [RHEA:13613]
Step 4 of 4: fructose-bisphosphate aldolase (EC 4.1.2.13). Genes: FHX74_000007 (A0A7W3INN5)
  beta-D-fructose 1,6-bisphosphate = D-glyceraldehyde 3-phosphate + dihydroxyacetone phosphate [RHEA:14729]

Sub-pathway: D-glyceraldehyde 3-phosphate from glycerone phosphate
Step 1 of 1: triose-phosphate isomerase (EC 5.3.1.1). Genes: tpiA (FHX74_001885, A0A7W3P5R3)
  D-glyceraldehyde 3-phosphate = dihydroxyacetone phosphate [RHEA:18585]

Sub-pathway: pyruvate from D-glyceraldehyde 3-phosphate
Step 2 of 5: phosphoglycerate kinase (EC 2.7.2.3). Genes: pgk (FHX74_001886, A0A7W3IS73)
  (2R)-3-phosphoglycerate + ATP = (2R)-3-phospho-glyceroyl phosphate + ADP [RHEA:14801]
Step 3 of 5: phosphoglycerate mutase (2,3-diphosphoglycerate-dependent) (EC 5.4.2.11); phosphoglycerate mutase (2,3-diphosphoglycerate-independent) (EC 5.4.2.12). Genes: gpmA (FHX74_000469, A0A7W3IPM8), gpmA (FHX74_003909, A0A7W3IVX1)
  (2R)-2-phosphoglycerate = (2R)-3-phosphoglycerate [RHEA:15901]
Step 4 of 5: phosphopyruvate hydratase (EC 4.2.1.11). Genes: eno (FHX74_002191, A0A7W3ISQ8)
  (2R)-2-phosphoglycerate = phosphoenolpyruvate + H2O [RHEA:10164]
Step 5 of 5: pyruvate kinase (EC 2.7.1.40). Genes: FHX74_001918 (A0A7W3IS93)
  pyruvate + ATP = phosphoenolpyruvate + ADP + H(+) [RHEA:18157]

Pathway: glycolysis (carbohydrate degradation) in Microlunatus kandeliicorticis.
